EMBL GEMs Succinimonas amylolytica DSM 2873: Valine, leucine, and isoleucine metabolism
Organism: Succinimonas amylolytica DSM 2873
15 reactions and 10 genes.
The model file names no subsystems; reactions are grouped by the subsystem or pathway that their identifiers have in BiGG, VMH, KEGG or MetaCyc, so a group may be only a fragment of its pathway.

- H+ + 2 Pyruvate => (S)-2-Acetolactate + CO2 in the cytosol. Acetolactate synthase (EC 2.2.1.6), encoded by WP_019003044.1 and WP_026297948.1.
- (R)-2,3-Dihydroxy-3-methylbutanoate + Nicotinamide adenine dinucleotide phosphate <=> (S)-2-Acetolactate + H+ + Nicotinamide adenine dinucleotide phosphate - reduced in the cytosol. Ketol-acid reductoisomerase (2,3-dihydroxy-3-methylbutanoate) (EC 1.1.1.86), encoded by WP_026297693.1.
- (R)-2,3-Dihydroxy-3-methylbutanoate => 3-Methyl-2-oxobutanoate + H2O in the cytosol. Dihydroxy-acid dehydratase (2,3-dihydroxy-3-methylbutanoate) (EC 4.2.1.9), encoded by WP_019000604.1.
- 3-Methyl-2-oxobutanoate + Acetyl-CoA + H2O => 3-Carboxy-3-hydroxy-4-methylpentanoate + Coenzyme A + H+ in the cytosol. 2-isopropylmalate synthase (EC 2.3.3.13), encoded by WP_019001386.1.
- 2-Isopropylmaleate + H2O <=> 3-Carboxy-3-hydroxy-4-methylpentanoate in the cytosol. 2-isopropylmalate hydratase (EC 4.2.1.33), encoded by WP_019000977.1 and WP_019000978.1.
- 2-Oxoglutarate + L-Valine <=> 3-Methyl-2-oxobutanoate + L-Glutamate in the cytosol. Valine transaminase (EC 2.6.1.6), encoded by WP_019000603.1.
- 2-Oxoglutarate + L-Isoleucine <=> (S)-3-Methyl-2-oxopentanoate + L-Glutamate in the cytosol. Isoleucine transaminase (EC 2.6.1.42), encoded by WP_019000603.1.
- 4-Methyl-2-oxopentanoate + L-Glutamate => 2-Oxoglutarate + L-Leucine in the cytosol. Leucine transaminase (irreversible) (EC 2.6.1.67), encoded by WP_019000603.1.
- 3-Carboxy-2-hydroxy-4-methylpentanoate + Nicotinamide adenine dinucleotide => 3-Carboxy-4-methyl-2-oxopentanoate + H+ + Nicotinamide adenine dinucleotide - reduced in the cytosol. 3-isopropylmalate dehydrogenase (EC 1.1.1.85), encoded by WP_019000980.1.
- 3-Carboxy-4-methyl-2-oxopentanoate + H+ => 4-Methyl-2-oxopentanoate + CO2 in the cytosol. 2-Oxo-4-methyl-3-carboxypentanoate decarboxylation (EC 1.1.1.85), encoded by WP_019000980.1 (can also be spontaneous).
- 3-Carboxy-2-hydroxy-4-methylpentanoate <=> 2-Isopropylmaleate + H2O in the cytosol. 3-isopropylmalate dehydratase (EC 4.2.1.33), encoded by WP_019000977.1 and WP_019000978.1.
- L-Threonine => 2-Oxobutanoate + Ammonium in the cytosol. L-threonine deaminase (EC 4.3.1.19), encoded by WP_026297698.1.
- 2-Oxobutanoate + H+ + Pyruvate => (S)-2-Aceto-2-hydroxybutanoate + CO2 in the cytosol. 2-aceto-2-hydroxybutanoate synthase (EC 2.2.1.6), encoded by WP_019003044.1 and WP_026297948.1.
- (S)-2-Aceto-2-hydroxybutanoate + H+ + Nicotinamide adenine dinucleotide phosphate - reduced <=> (R)-2,3-Dihydroxy-3-methylpentanoate + Nicotinamide adenine dinucleotide phosphate in the cytosol. Ketol-acid reductoisomerase (2-Acetolactate) (EC 1.1.1.86), encoded by WP_026297693.1.
- (R)-2,3-Dihydroxy-3-methylpentanoate => (S)-3-Methyl-2-oxopentanoate + H2O in the cytosol. Dihydroxy-acid dehydratase (2,3-dihydroxy-3-methylpentanoate) (EC 4.2.1.9), encoded by WP_019000604.1.